Organism: Pisum sativum
Source: MapMan bin assignment (PLAZA 5.0)

Genes assigned to this bin (1):
- Psat3g068520

MapMan bin: Cell cycle organisation > DNA replication > elongation > DNA polymerase delta complex > component POLD2
Identifier: 13.2.3.2.2
Parent bin: Cell cycle organisation > DNA replication > elongation > DNA polymerase delta complex
